Prephenate biosynthesis in Pseudazoarcus pumilus

Class: Metabolic intermediate biosynthesis. Proteins placed by automatic annotation (unreviewed entries).

Sub-pathway: prephenate from chorismate
Step 1 of 1: chorismate mutase (EC 5.4.99.5); prephenate dehydratase (EC 4.2.1.51). Genes: C0099_06305 (A0A2I6S5Q1)
  chorismate = prephenate [RHEA:13897]
  prephenate + H(+) = 3-phenylpyruvate + CO2 + H2O [RHEA:21648]
